One subsystem of EMBL GEMs Arcanobacterium urinimassiliense Marseille P3248, a genome-scale metabolic model of Arcanobacterium urinimassiliense Marseille P3248: 10 reactions and 5 genes.
The model file names no subsystems; reactions are grouped by the subsystem or pathway that their identifiers have in BiGG, VMH, KEGG or MetaCyc, so a group may be only a fragment of its pathway.

1. D alanine D alanine dipeptidase, EC 3.4.13.22
   D-Alanyl-D-alanine + H2O -> 2 D-Alanine  (periplasm)

2. Murein D,D-endopeptidase (murein5px4p) (periplasm)
   H2O + Two disacharide linked murein units, pentapeptide crosslinked tetrapeptide (A2pm->D-ala) (middle of chain) -> Two linked disacharide pentapeptide and tetrapeptide murein units (uncrosslinked, middle of chain)  (periplasm)
   Genes: WP_073996738.1

3. Murein D,D-endopeptidase (murein4px4px4p) (periplasm)
   H2O + Three disacharide linked murein units (tetrapeptide crosslinked tetrapeptide (A2pm->D-ala) & tetrapeptide corsslinked tetrapeptide (A2pm->D-ala)) (middle of chain) -> Three disacharide linked murein units (tetrapeptide crosslinked tetrapeptide (A2pm->D-ala), one uncrosslinked tetrapaptide) (middle of chain)  (periplasm)
   Genes: WP_073996738.1

4. Murein lytic transglycosylase (murein4px4p4p) (periplasm)
   Three disacharide linked murein units (tetrapeptide crosslinked tetrapeptide (A2pm->D-ala), one uncrosslinked tetrapaptide) (middle of chain) -> N-Acetyl-D-glucosamine(anhydrous)N-Acetylmuramyl-tetrapeptide + Two disacharide linked murein units, tetrapeptide corsslinked tetrapeptide (A2pm->D-ala) (middle of chain)  (periplasm)
   Genes: WP_073996477.1

5. N-Acetyl-D-glucosamine(anhydrous)N-Acetylmuramyl-tetrapeptide amidase (periplasm)
   N-Acetyl-D-glucosamine(anhydrous)N-Acetylmuramyl-tetrapeptide + H2O -> L-alanine-D-glutamate-meso-2,6-diaminoheptanedioate-D-alanine + N-Acetyl-D-glucosamine(anhydrous)N-Acetylmuramic acid  (periplasm)
   Genes: WP_084790044.1

6. Murein D,D-endopeptidase (murein4px4p) (periplasm)
   H2O + Two disacharide linked murein units, tetrapeptide corsslinked tetrapeptide (A2pm->D-ala) (middle of chain) -> Two linked disacharide tetrapeptide murein units (uncrosslinked, middle of chain)  (periplasm)
   Genes: WP_073996738.1

7. Murein lytic transglycosylase (murein4p4p) (periplasm)
   Two linked disacharide tetrapeptide murein units (uncrosslinked, middle of chain) -> 2 N-Acetyl-D-glucosamine(anhydrous)N-Acetylmuramyl-tetrapeptide  (periplasm)
   Genes: WP_073996477.1

8. Murein L,D-endopeptidase (murein5px3p) (periplasm)
   H2O + Two disacharide linked murein units, pentapeptide corsslinked tripeptide (A2pm->A2pm) (middle of chain) -> Two linked disacharide pentapeptide and tripeptide murein units (uncrosslinked, middle of chain)  (periplasm)
   Genes: WP_073996174.1 or WP_084789970.1

9. Murein lytic transglycosylase (murein4p3p) (periplasm)
   Two linked disacharide tetrapeptide and tripeptide murein units (uncrosslinked, middle of chain) -> N-Acetyl-D-glucosamine(anhydrous)N-Acetylmuramyl-tripeptide + N-Acetyl-D-glucosamine(anhydrous)N-Acetylmuramyl-tetrapeptide  (periplasm)
   Genes: WP_073996477.1

10. N-Acetyl-D-glucosamine(anhydrous)N-Acetylmuramyl-tripeptide amidase (periplasm)
   N-Acetyl-D-glucosamine(anhydrous)N-Acetylmuramyl-tripeptide + H2O -> L-alanine-D-glutamate-meso-2,6-diaminoheptanedioate + N-Acetyl-D-glucosamine(anhydrous)N-Acetylmuramic acid  (periplasm)
   Genes: WP_084790044.1

Genes: WP_084790044.1, WP_073996738.1, WP_073996174.1, WP_084789970.1, WP_073996477.1

Subsystem: Murein Recycling